# Aminobenzoate degradation - Microbacterium esteraromaticum
KEGG pathway mest00627
Organism: Microbacterium esteraromaticum (Prokaryotes > Bacteria > Actinomycetota > Microbacterium)
Projected from a reference pathway through KEGG orthologs, so not all of it need apply to this organism.
Class: Metabolism > Xenobiotics biodegradation and metabolism

Reactions:
- Links Ferulate and Feruloyl-CoA. Ferulate + CoA + ATP <=> Feruloyl-CoA + Products of ATP breakdown (R05744, EC 6.2.1.34). Catalysed by trans-feruloyl-CoA synthase: PTQ19_06185.
- Phenol => Catechol. Phenol + Oxygen + NADPH + H+ <=> Catechol + NADP+ + H2O (R00815, EC 1.14.13.7). Catalysed by phenol 2-monooxygenase (NADPH): PTQ19_03995.
- Crotonoyl-CoA => (S)-3-Hydroxybutanoyl-CoA. (S)-3-Hydroxybutanoyl-CoA <=> Crotonoyl-CoA + H2O (R03026, EC 4.2.1.17). Catalysed by enoyl-CoA hydratase: PTQ19_13670.
- Benzamide => Benzoate. Benzamide + H2O <=> Benzoate + Ammonia (R05590, EC 3.5.1.4). Catalysed by amidase: PTQ19_04135.
